Redox Metabolism in Brevibacterium linens BS258
Subsystem of EMBL GEMs Brevibacterium linens BS258, a genome-scale metabolic model of Brevibacterium linens BS258. It holds 6 reactions and 6 genes.
The model file names no subsystems; reactions are grouped by the subsystem or pathway that their identifiers have in BiGG, VMH, KEGG or MetaCyc, so a group may be only a fragment of its pathway.

1. BMNMSHS
   Mycothiol (reduced) + Bimane → 2 H+ + Bimane conjugated mycothiol (mtb)  (cytosol)

2. Cys-1D-myo-inositol 2-deoxy-D-glucopyranoside synthase (CIGAMS)
   ATP + L-Cysteine + 1D-myo-inositol 2-deoxy-D-glucopyranoside → AMP + 2 H+ + Diphosphate + Cys-1D-myo-inositol 2-deoxy-D-glucopyranoside  (cytosol)
   Genes: WP_039207604.1

3. MYCTR
   NADP+ + 2 Mycothiol (reduced) ⇌ H+ + NADPH + Mycothiol (oxidized - dimer)  (cytosol)
   Genes: WP_062861628.1

4. MYCTR2
   Oxidized glutathione + 2 Mycothiol (reduced) ⇌ 2 Reduced glutathione + Mycothiol (oxidized - dimer)  (cytosol)
   Genes: WP_062861628.1

5. Peroxidase (multiple substrates) (PRDX), EC 1.11.1.7
   Hydrogen peroxide + Methanol → Formaldehyde + 2 H2O  (cytosol)
   Genes: WP_039206344.1

6. Aldehyde dehydrogenase  formaldehyde  NAD (ALDD1), EC 1.2.1.46
   Formaldehyde + H2O + NAD+ → Formate + 2 H+ + NADH  (cytosol)
   Genes: WP_062860452.1 or WP_062861864.1 or WP_062862416.1

Genes: WP_062860452.1, WP_062861864.1, WP_062862416.1, WP_039207604.1, WP_062861628.1, WP_039206344.1